# Ras signaling pathway - Oryx dammah (scimitar-horned oryx)
KEGG pathway oda04014
Organism: Oryx dammah (scimitar-horned oryx) (Eukaryotes > Animals > Mammals > Artiodactyla)
The steps and any description are KEGG's general ones. This genome's genes are matched to them by orthology.
Class: Environmental Information Processing > Signal transduction

## Interactions and regulation (reference wiring, genes placed by orthology)
  Key: -> activation, -| inhibition, => induced expression, =| repressed expression, --- binding, -+- dissociation, ..> indirect effect, -/- lost interaction, ... state change.
  GDP --- HRAS group (HRAS, KRAS, NRAS, MRAS, RRAS, RRAS2)
  NF1 -> HRAS group
  HRAS group -> RASSF1; RASSF5; TIAM1; PIK3CB group (PIK3CB, PIK3CA, PIK3CD, PIK3R2, PIK3R1, 120856226 [PIK3R1_2_3]); AFDN; RAF1; RALGDS; RGL1; RGL2; PLCE1; RIN1; RALBP1
  HRAS group -| BRAP; RAPGEF5
  RASSF5 -> STK4
  RASSF1 -> STK4; TIAM1
  RASSF1 --- RASSF5
  STK4 --- STK4
  TIAM1 -> RAC1 group (RAC1, RAC3, 120858556 [RAC2], 120861180 [RAC2])
  RAC1 group -> PAK1 group (PAK1, PAK2, PAK3, PAK4, PAK5, 120853219 [PAK6]); RHOA
  PIK3CB group -> RAC1 group
  PIK3CB group -> Phosphatidylinositol-3,4,5-trisphosphate
  Phosphatidylinositol-3,4,5-trisphosphate -> TIAM1; AKT2/AKT1/AKT3
  AKT2/AKT1/AKT3 -> IKBKG/CHUK/IKBKB
  AKT2/AKT1/AKT3 -| BAD; RALGAPA2/RALGAPA1/RALGAPB (phosphorylation)
  AKT2/AKT1/AKT3 -| FOXO4
  BAD -| BCL2L1/120851845 [BCL2L1]/120878500 [BCL2L1]
  IKBKG/CHUK/IKBKB -> NFKB1/RELA
  RALGAPA2/RALGAPA1/RALGAPB -| RALA/RALB
  RALA/RALB -> MAPK10/MAPK9/MAPK8; EXOC2; PLD2/PLD1; RALBP1
  EXOC2 -> TBK1
  TBK1 -> REL
  RALBP1 -> CDC42; RAC1 group
  CDC42 -> MAPK10/MAPK9/MAPK8
  FOXO4 -> FASLG
  RGL2 -> RALA/RALB
  RGL1 -> RALA/RALB
  RALGDS -> RALA/RALB
  RAF1 -> MAP2K1/MAP2K2/120860906 [MAP2K1] (phosphorylation)
  MAP2K1/MAP2K2/120860906 [MAP2K1] -> MAPK1/MAPK3/120882996 [ERK] (phosphorylation)
  MAPK1/MAPK3/120882996 [ERK] -> PLA1A group (PLA1A, PLA2G2E, PLA2G5, PLA2G2D, PLA2G2F, PLA2G2C, PLA2G12A, PLA2G12B, PLA2G1B, PLA2G3, PLA2G4F, PLA2G4E, PLA2G4B, PLA2G4D, PLA2G4A, PLA2G6, PLAAT3, 120854986 [PLA2G], 120854987 [PLA2G], 120854988 [PLA2G], 120875035 [PLA2G], 120874091 [PLA2G16], 120874610 [PLA2G16]); ELK1; ETS1/ETS2
  RAPGEF5 -> RAP1A/RAP1B
  BRAP -| KSR1/KSR2
  PLCE1 -> Diacylglycerol; D-myo-Inositol 1,4,5-trisphosphate
  Diacylglycerol -> PRKCA/PRKCB/PRKCG
  RALBP1 -> ARF6
  ARF6 -> RAC1
  RIN1 -> ABL1/ABL2; RAB5A/RAB5B/RAB5C
  RASA1 group (RASA1, RASA2, RASA3, RASA4B, SYNGAP1, RASAL1, RASAL2, RASAL3) -> HRAS group
  EGF group (EGF, TGFA, FGF1, FGF2, FGF7, FGF6, FGF5, FGF22, FGF17, FGF20, FGF8, FGF3, FGF4, FGF10, FGF18, FGF16, FGF9, FGF19, FGF21, FGF23, NGF, BDNF, NTF3, NTF4, INS, IGF1, IGF2, PDGFA, PDGFB, PDGFC, PDGFD, CSF1, KITLG, FLT3LG, VEGFA, VEGFB, PGF, VEGFD, HGF, ANGPT1, ANGPT2, ANGPT4, EFNA3, EFNA1, EFNA4, EFNA5, EFNA2, 120860535 [VEGFC_D], 120865839 [VEGFC_D], 120860691 [ANGPT1]) -> EGFR group (EGFR, FGFR1, FGFR2, FGFR3, FGFR4, NGFR, NTRK1, NTRK2, INSR, IGF1R, PDGFRA, PDGFRB, CSF1R, KIT, FLT3, FLT1, FLT4, KDR, MET, TEK, EPHA2)
  EGFR group -> SHC1 group (SHC1, SHC2, SHC3, SHC4)
  SHC1 group --- GRB2
  GRB2 --- GAB1/GAB2; PTPN11/120880615 [PTPN11]
  GRB2 -> SOS1/SOS2
  SOS1/SOS2 -> HRAS group
  HTR7 -> GNB1 group (GNB1, GNB2, GNB3, GNB4, GNB5, GNG2, GNG3, GNG5, GNG7, GNG10, GNG11, GNG12, GNG14, GNG13, GNGT1, GNGT2, 120860493 [GNG4], 120865418 [GNG4])
  HTR7 -> 3',5'-Cyclic AMP; Calcium cation (indirect effect)
  3',5'-Cyclic AMP -> PRKACB/PRKACA
  PRKACB/PRKACA -> RASGRF1/RASGRF2 (phosphorylation)
  RASGRF1/RASGRF2 -> HRAS group
  GNB1 group -> RASGRF1/RASGRF2
  Calcium cation -> CALM2 group (CALM2, CALM1, CALM3, CALML6, 120852515 [CALM], 120853084 [CALM], 120858425 [CALM], 120860890 [CALM], 120869481 [CALM], 120879484 [CALM])
  CALM2 group -> RASGRF1/RASGRF2
  120883562 [ZAP70] -> LAT
  LAT -> PLCG1/PLCG2
  PLCG1/PLCG2 -> Diacylglycerol
  Diacylglycerol -> RASGRP1 group (RASGRP1, RASGRP2, RASGRP3, RASGRP4) (indirect effect)
  RASGRP1 group -> HRAS group
  GTP --- HRAS group
  SHOC2 --- HRAS group; RAF1
  SOS1/SOS2 -> HRAS/KRAS/NRAS; MRAS
  MRAS -> RASSF5; PIK3CB group; AFDN; RAPGEF5
  HRAS/KRAS/NRAS -> RASSF5; TIAM1; PIK3CB group; AFDN; RAF1; BRAP; RALGDS; PLCE1; RIN1
  RASGRP1 group -> HRAS/KRAS/NRAS
  RASGRF1 -> HRAS/KRAS/NRAS; MRAS; RRAS
  RRAS -> RASSF5; PIK3CB group; RAF1; RALGDS; PLCE1; RALBP1

## Genes
  PIK3CB (120857849): phosphatidylinositol 4,5-bisphosphate 3-kinase catalytic subunit beta isoform [K00922; EC 2.7.1.153]
  PIK3CA (120871400): phosphatidylinositol 4,5-bisphosphate 3-kinase catalytic subunit alpha isoform [K00922; EC 2.7.1.153]
  PIK3CD (120880186): phosphatidylinositol 4,5-bisphosphate 3-kinase catalytic subunit delta isoform isoform X1 [K00922; EC 2.7.1.153]
  PLA2G2E (120854985): group IIE secretory phospholipase A2 [K01047; EC 3.1.1.4]
  120854986: secretory phospholipase A2 [K01047; EC 3.1.1.4]
  120854987: secretory phospholipase A2 [K01047; EC 3.1.1.4]
  120854988: secretory phospholipase A2 [K01047; EC 3.1.1.4]
  PLA2G5 (120854989): phospholipase A2 group V isoform X1 [K01047; EC 3.1.1.4]
  PLA2G2D (120854990): group IID secretory phospholipase A2 isoform X1 [K01047; EC 3.1.1.4]
  PLA2G2F (120854991): group IIF secretory phospholipase A2 [K01047; EC 3.1.1.4]
  PLA2G2C (120854994): putative inactive group IIC secretory phospholipase A2 isoform X1 [K01047; EC 3.1.1.4]
  PLA2G12A (120861729): group XIIA secretory phospholipase A2 [K01047; EC 3.1.1.4]
  PLA2G12B (120865302): group XIIB secretory phospholipase A2-like protein isoform X1 [K01047; EC 3.1.1.4]
  PLA2G1B (120871150): phospholipase A2 [K01047; EC 3.1.1.4]
  PLA2G3 (120871258): group 3 secretory phospholipase A2 [K01047; EC 3.1.1.4]
  120875035: secretory phospholipase A2 [K01047; EC 3.1.1.4]
  PLD2 (120866109): phospholipase D2 isoform X1 [K01115; EC 3.1.4.4]
  PLD1 (120869461): phospholipase D1 isoform X1 [K01115; EC 3.1.4.4]
  PLCG1 (120869330): 1-phosphatidylinositol 4,5-bisphosphate phosphodiesterase gamma-1 isoform X1 [K01116; EC 3.1.4.11]
  BAD (120874698): Bcl-2-antagonist of cell death [K02158]
  CALM2 (120851742): calmodulin-2 [K02183]
  120852515: calmodulin-like protein 4 isoform X1 [K02183]
  120853084: calmodulin-1 [K02183]
  CALM1 (120853545): calmodulin-1 isoform X1 [K02183]
  120858425: calmodulin-1-like [K02183]
  120860890: calmodulin-like protein 4 isoform X1 [K02183]
  120869481: calmodulin-like [K02183]
  CALM3 (120872248): calmodulin-3 [K02183]
  120879484: calmodulin-1-like [K02183]
  CALML6 (120879826): LOW QUALITY PROTEIN: calmodulin-like protein 6 [K02183]
  NFKB1 (120861869): nuclear factor NF-kappa-B p105 subunit isoform X1 [K02580]
  NGF (120856034): beta-nerve growth factor [K02582]
  NGFR (120867310): tumor necrosis factor receptor superfamily member 16 [K02583]
  120856226: phosphatidylinositol 3-kinase regulatory subunit gamma [K02649]
  PIK3R2 (120864210): phosphatidylinositol 3-kinase regulatory subunit beta isoform X1 [K02649]
  PIK3R1 (120879604): phosphatidylinositol 3-kinase regulatory subunit alpha isoform X1 [K02649]
  PRKCA (120866588): protein kinase C alpha type isoform X1 [K02677; EC 2.7.11.13]
  ETS1 (120874300): C-ets-1 [K02678]
  HRAS (120874214): GTPase HRas isoform X1 [K02833]
  SOS1 (120851694): son of sevenless homolog 1 isoform X1 [K03099]
  SOS2 (120853124): son of sevenless homolog 2 [K03099]
  NTRK1 (120855667): high affinity nerve growth factor receptor [K03176; EC 2.7.10.1]
  HTR7 (120873807): 5-hydroxytryptamine receptor 7 [K04163]
  PRKACB (120856949): cAMP-dependent protein kinase catalytic subunit beta isoform X1 [K04345; EC 2.7.11.11]
  PRKACA (120864090): cAMP-dependent protein kinase catalytic subunit alpha [K04345; EC 2.7.11.11]
  GNG12 (120857016): guanine nucleotide-binding protein G(I)/G(S)/G(O) subunit gamma-12 [K04347]
  GNG14 (120864061): putative guanine nucleotide-binding protein G(I)/G(S)/G(O) subunit gamma-14 [K04347]
  RASGRF1 (120875558): Ras-specific guanine nucleotide-releasing factor 1 [K04349]
  RASGRP1 (120853230): RAS guanyl-releasing protein 1 [K04350]
  RASA1 (120863292): Ras GTPase-activating protein 1 [K04352]
  RAP1A (120856682): ras-related protein Rap-1A [K04353]
  BDNF (120876831): brain-derived neurotrophic factor [K04355]
  NTF3 (120858702): neurotrophin 3 [K04356]
  EGF (120862277): LOW QUALITY PROTEIN: pro-epidermal growth factor [K04357]
  FGF7 (120852969): fibroblast growth factor 7 [K04358]
  FGF6 (120857882): fibroblast growth factor 6 [K04358]
  FGF5 (120861494): fibroblast growth factor 5 [K04358]
  FGF22 (120863735): fibroblast growth factor 22 [K04358]
  FGF17 (120865280): fibroblast growth factor 17 isoform X1 [K04358]
  FGF20 (120865787): fibroblast growth factor 20 [K04358]
  FGF8 (120873551): fibroblast growth factor 8 isoform X1 [K04358]
  FGF3 (120874109): fibroblast growth factor 3 [K04358]
  FGF4 (120874146): fibroblast growth factor 4 [K04358]
  FGF10 (120879448): fibroblast growth factor 10 [K04358]
  FGF18 (120879682): fibroblast growth factor 18 [K04358]
  FGF16 (120881943): fibroblast growth factor 16 [K04358]
  FGF9 (120882958): fibroblast growth factor 9 [K04358]
  PDGFA (120882986): platelet-derived growth factor subunit A [K04359]
  NTRK2 (120866819): BDNF/NT-3 growth factors receptor isoform X1 [K04360; EC 2.7.10.1]
  EGFR (120867903): epidermal growth factor receptor [K04361; EC 2.7.10.1]
  FGFR1 (120865665): fibroblast growth factor receptor 1 isoform X1 [K04362; EC 2.7.10.1]
  PDGFRA (120862113): platelet-derived growth factor receptor alpha [K04363; EC 2.7.10.1]
  GRB2 (120866765): growth factor receptor-bound protein 2 [K04364]
  RAF1 (120868108): RAF proto-oncogene serine/threonine-protein kinase isoform X1 [K04366; EC 2.7.11.1]
  MAP2K1 (120852527): dual specificity mitogen-activated protein kinase kinase 1 isoform X1 [K04368; EC 2.7.12.2]
  120860906: dual specificity mitogen-activated protein kinase kinase 1 isoform X1 [K04368; EC 2.7.12.2]
  MAP2K2 (120864821): dual specificity mitogen-activated protein kinase kinase 2 isoform X1 [K04369; EC 2.7.12.2]
  MAPK1 (120871418): mitogen-activated protein kinase 1 [K04371; EC 2.7.11.24]
  MAPK3 (120876943): mitogen-activated protein kinase 3 [K04371; EC 2.7.11.24]
  120882996: mitogen-activated protein kinase 1-like [K04371; EC 2.7.11.24]
  ELK1 (120882074): ETS domain-containing protein Elk-1 [K04375]
  FASLG (120880243): tumor necrosis factor ligand superfamily member 6 [K04389]
  RAC1 (120856144): ras-related C3 botulinum toxin substrate 1 [K04392]
  CDC42 (120855017): cell division control protein 42 homolog isoform X1 [K04393]
  PAK1 (120874285): serine/threonine-protein kinase PAK 1 [K04409; EC 2.7.11.1]
  PAK2 (120870187): serine\/threonine-protein kinase PAK 2 [K04410; EC 2.7.11.1]
  STK4 (120869551): serine\/threonine-protein kinase 4 isoform X1 [K04411]
  MAPK10 (120861535): mitogen-activated protein kinase 10 isoform X1 [K04440; EC 2.7.11.24]
  MAPK9 (120864358): mitogen-activated protein kinase 9 isoform X1 [K04440; EC 2.7.11.24]
  MAPK8 (120865345): mitogen-activated protein kinase 8 isoform X1 [K04440; EC 2.7.11.24]
  AKT2 (120872394): RAC-beta serine/threonine-protein kinase isoform X1 [K04456; EC 2.7.11.1]
  AKT1 (120875130): RAC-alpha serine/threonine-protein kinase [K04456; EC 2.7.11.1]
  AKT3 (120880303): RAC-gamma serine/threonine-protein kinase isoform X1 [K04456; EC 2.7.11.1]
  CHUK (120873530): inhibitor of nuclear factor kappa-B kinase subunit alpha isoform X1 [K04467; EC 2.7.11.10]
  RHOA (120868267): transforming protein RhoA [K04513]
  INS (120874170): insulin [K04526]
  INSR (120863920): insulin receptor isoform X1 [K04527; EC 2.7.10.1]
  GNB1 (120880626): guanine nucleotide-binding protein G(I)/G(S)/G(T) subunit beta-1 [K04536]
  GNB2 (120879254): guanine nucleotide-binding protein G(I)/G(S)/G(T) subunit beta-2 [K04537]
  GNB4 (120871461): guanine nucleotide-binding protein subunit beta-4 [K04538]
  GNB5 (120853003): guanine nucleotide-binding protein subunit beta-5 isoform X1 [K04539]
  GNG3 (120874576): guanine nucleotide-binding protein G(I)/G(S)/G(O) subunit gamma-3 [K04540]
  120860493: guanine nucleotide-binding protein G(I)/G(S)/G(O) subunit gamma-4 [K04541]
  120865418: guanine nucleotide-binding protein G(I)/G(S)/G(O) subunit gamma-4 [K04541]
  GNG5 (120856943): guanine nucleotide-binding protein G(I)/G(S)/G(O) subunit gamma-5 [K04542]
  GNG7 (120864776): guanine nucleotide-binding protein G(I)/G(S)/G(O) subunit gamma-7 [K04543]
  GNG10 (120863079): guanine nucleotide-binding protein G(I)/G(S)/G(O) subunit gamma-10 [K04545]
  GNG11 (120877950): guanine nucleotide-binding protein G(I)/G(S)/G(O) subunit gamma-11 [K04546]
  GNG13 (120855448): guanine nucleotide-binding protein G(I)/G(S)/G(O) subunit gamma-13 [K04547]
  GNGT1 (120877949): guanine nucleotide-binding protein G(T) subunit gamma-T1 [K04548]
  GNGT2 (120867306): guanine nucleotide-binding protein G(I)/G(S)/G(O) subunit gamma-T2 [K04549]
  120851845: bcl-2-like protein 1 [K04570]
  BCL2L1 (120868762): bcl-2-like protein 1 [K04570]
  120878500: LOW QUALITY PROTEIN: bcl-2-like protein 1 [K04570]
  RELA (120874649): transcription factor p65 [K04735]
  IGF1R (120875257): insulin-like growth factor 1 receptor [K05087; EC 2.7.10.1]
  PDGFRB (120863403): platelet-derived growth factor receptor beta isoform X1 [K05089; EC 2.7.10.1]
  CSF1R (120863405): macrophage colony-stimulating factor 1 receptor [K05090; EC 2.7.10.1]
  KIT (120862129): mast/stem cell growth factor receptor Kit isoform X1 [K05091; EC 2.7.10.1]
  FLT3 (120882918): receptor-type tyrosine-protein kinase FLT3 [K05092; EC 2.7.10.1]
  FGFR2 (120873875): fibroblast growth factor receptor 2 isoform X1 [K05093; EC 2.7.10.1]
  FGFR3 (120861835): fibroblast growth factor receptor 3 isoform X1 [K05094; EC 2.7.10.1]
  FGFR4 (120863866): fibroblast growth factor receptor 4 isoform X1 [K05095; EC 2.7.10.1]
  FLT1 (120882914): vascular endothelial growth factor receptor 1 isoform X1 [K05096; EC 2.7.10.1]
  FLT4 (120864345): vascular endothelial growth factor receptor 3 isoform X1 [K05097; EC 2.7.10.1]
  KDR (120862130): vascular endothelial growth factor receptor 2 isoform X1 [K05098; EC 2.7.10.1]
  MET (120878210): hepatocyte growth factor receptor isoform X1 [K05099; EC 2.7.10.1]
  EPHA2 (120854943): ephrin type-A receptor 2 isoform X1 [K05103; EC 2.7.10.1]
  TEK (120862020): angiopoietin-1 receptor isoform X1 [K05121; EC 2.7.10.1]
  GRIN1 (120852162): glutamate receptor ionotropic, NMDA 1 isoform X1 [K05208]
  120855629: glutamate receptor ionotropic, NMDA 2A [K05209]
  GRIN2B (120858879): glutamate receptor ionotropic, NMDA 2B [K05210]
  TBK1 (120857688): serine/threonine-protein kinase TBK1 isoform X1 [K05410; EC 2.7.11.10]
  VEGFA (120870090): vascular endothelial growth factor A isoform X1 [K05448]
  120860535: vascular endothelial growth factor C [K05449]
  120865839: vascular endothelial growth factor C-like [K05449]
  VEGFD (120882562): vascular endothelial growth factor D isoform X1 [K05449]
  PDGFC (120871511): platelet-derived growth factor C isoform X1 [K05450]
  PDGFD (120876152): platelet-derived growth factor D isoform X1 [K05450]
  CSF1 (120856721): macrophage colony-stimulating factor 1 [K05453]
  FLT3LG (120872135): fms-related tyrosine kinase 3 ligand [K05454]
  IGF1 (120858659): insulin-like growth factor I isoform X1 [K05459]
  HGF (120878117): hepatocyte growth factor isoform X1 [K05460]
  KITLG (120858407): kit ligand isoform X1 [K05461]
  EFNA3 (120855746): ephrin-A [K05462]
  EFNA1 (120855748): ephrin-A [K05462]
  EFNA4 (120855749): ephrin-A [K05462]
  EFNA5 (120863473): ephrin-A [K05462]
  EFNA2 (120863704): ephrin-A [K05462]
  120860691: angiopoietin-1 [K05465]
  ANGPT1 (120879086): angiopoietin-1 isoform X1 [K05465]
  ANGPT2 (120865822): angiopoietin-2 [K05466]
  ANGPT4 (120868787): angiopoietin-4 [K05467]
  AFDN (120863003): afadin [K05702]
  TIAM1 (120854116): T-lymphoma invasion and metastasis-inducing protein 1 [K05731]
  PAK3 (120881393): serine\/threonine-protein kinase PAK 3 isoform X1 [K05733; EC 2.7.11.1]
  PAK4 (120872390): serine\/threonine-protein kinase PAK 4 isoform X1 [K05734; EC 2.7.11.1]
  120853219: serine\/threonine-protein kinase PAK 6 isoform X1 [K05735; EC 2.7.11.1]
  PAK5 (120869190): serine\/threonine-protein kinase PAK 5 [K05736; EC 2.7.11.1]
  PLCG2 (120873247): 1-phosphatidylinositol 4,5-bisphosphate phosphodiesterase gamma-2 [K05859; EC 3.1.4.11]
  PLCE1 (120873713): 1-phosphatidylinositol 4,5-bisphosphate phosphodiesterase epsilon-1 [K05860; EC 3.1.4.11]
  SHC1 (120855734): SHC-transforming protein 1 [K06279]
  ABL1 (120852101): tyrosine-protein kinase ABL1 isoform X1 [K06619; EC 2.7.10.2]
  IKBKB (120865846): inhibitor of nuclear factor kappa-B kinase subunit beta isoform X1 [K07209; EC 2.7.11.10]
  IKBKG (120881825): NF-kappa-B essential modulator isoform X1 [K07210]
  PTPN11 (120871132): tyrosine-protein phosphatase non-receptor type 11 isoform X1 [K07293; EC 3.1.3.48]
  120880615: tyrosine-protein phosphatase non-receptor type 11-like isoform X1 [K07293; EC 3.1.3.48]
  120883562: tyrosine-protein kinase ZAP-70 [K07360; EC 2.7.10.2]
  LAT (120877128): linker for activation of T-cells family member 1 isoform X1 [K07362]
  GNB3 (120858736): guanine nucleotide-binding protein G(I)/G(S)/G(T) subunit beta-3 [K07825]
  GNG2 (120853103): guanine nucleotide-binding protein G(I)/G(S)/G(O) subunit gamma-2 [K07826]
  KRAS (120858492): GTPase KRas isoform X1 [K07827]
  NRAS (120856043): GTPase NRas [K07828]
  RRAS (120872127): Ras-related protein R-Ras [K07829]
  RRAS2 (120876431): ras-related protein R-Ras2 [K07830]
  MRAS (120857831): Ras-related protein M-Ras [K07831]
  RALA (120877262): ras-related protein Ral-A [K07834]
  RALB (120854715): ras-related protein Ral-B isoform X1 [K07835]
  RAP1B (120857713): ras-related protein Rap-1b [K07836]
  120858556: ras-related C3 botulinum toxin substrate 2 [K07860]
  120861180: ras-related C3 botulinum toxin substrate 2 [K07860]
  RAC3 (120866883): ras-related C3 botulinum toxin substrate 3 isoform X1 [K07861]
  RAB5A (120880188): ras-related protein Rab-5A isoform X1 [K07887]
  RAB5B (120857425): ras-related protein Rab-5B [K07888]
  RAB5C (120867130): ras-related protein Rab-5C [K07889]
  ARF6 (120853137): ADP-ribosylation factor 6 [K07941]
  RASSF5 (120879877): Ras association domain-containing protein 5 [K08015]
  RAPGEF5 (120878069): Rap guanine nucleotide exchange factor 5 [K08019]
  NF1 (120866318): neurofibromin 1 [K08052]
  RASA2 (120858056): Ras GTPase-activating protein 2 [K08053]
  GAB2 (120874270): GRB2-associated-binding protein 2 [K08091]
  RALGDS (120852130): ral guanine nucleotide dissociation stimulator [K08732]
  RALBP1 (120881067): ralA-binding protein 1 [K08773]
  TGFA (120851642): protransforming growth factor alpha isoform X1 [K08774]
  ABL2 (120880521): tyrosine-protein kinase ABL2 isoform X1 [K08887; EC 2.7.10.2]
  REL (120851419): c-Rel proto-oncogene protein [K09254]
  GAB1 (120870896): GRB2-associated-binding protein 1 [K09593]
  RASSF1 (120868307): ras association domain-containing protein 1 isoform X1 [K09850]
  BRAP (120871045): BRCA1-associated protein [K10632; EC 2.3.2.27]
  RASGRF2 (120863312): Ras-specific guanine nucleotide-releasing factor 2 [K12326]
  FOXO4 (120882009): forkhead box protein O4 [K12358]
  RASGRP2 (120874643): RAS guanyl-releasing protein 2 [K12361]
  RASGRP3 (120851660): RAS guanyl-releasing protein 3 [K12362]
  RASGRP4 (120872482): RAS guanyl-releasing protein 4 [K12363]
  RASA3 (120883392): Ras GTPase-activating protein 3 [K12380]
  NTF4 (120872158): neurotrophin 4 [K12457]
  PLA1A (120871224): phospholipase A1 member A isoform X1 [K13618; EC 3.1.1.111]
  IGF2 (120874172): insulin-like growth factor 2 [K13769]
  KSR1 (120866315): kinase suppressor of Ras 1 isoform X1 [K14958]
  PLA2G4F (120853166): cytosolic phospholipase A2 zeta isoform X1 [K16342; EC 3.1.1.4]
  PLA2G4E (120853167): cytosolic phospholipase A2 epsilon [K16342; EC 3.1.1.4]
  PLA2G4B (120853172): cytosolic phospholipase A2 beta isoform X1 [K16342; EC 3.1.1.4]
  PLA2G4D (120853656): cytosolic phospholipase A2 delta [K16342; EC 3.1.1.4]
  PLA2G4A (120880448): cytosolic phospholipase A2 [K16342; EC 3.1.1.4]
  PLA2G6 (120857629): 85/88 kDa calcium-independent phospholipase A2 isoform X1 [K16343; EC 3.1.1.4]
  120874091: HRAS-like suppressor 3 [K16817; EC 3.1.1.32, 3.1.1.4]
  PLAAT3 (120874609): phospholipase A and acyltransferase 3 [K16817; EC 3.1.1.32, 3.1.1.4]
  120874610: HRAS-like suppressor 3 [K16817; EC 3.1.1.32, 3.1.1.4]
  VEGFB (120874692): vascular endothelial growth factor B isoform X1 [K16858]
  PGF (120852712): placenta growth factor [K16859]
  PDGFB (120857626): platelet-derived growth factor subunit B isoform X1 [K17386]
  SHC2 (120864498): SHC-transforming protein 2 [K17447]
  SHC3 (120861915): SHC-transforming protein 3 [K17448]
  SHC4 (120852962): SHC-transforming protein 4 [K17449]
  RASA4B (120878622): Ras GTPase-activating protein 4 [K17630]
  SYNGAP1 (120869829): Ras/Rap GTPase-activating protein SynGAP [K17631]
  RASAL1 (120871563): RAS protein activator-like 1 [K17632]
  RASAL2 (120880531): RAS protein activator-like 2 [K17633]
  RASAL3 (120864158): RAS protein activator-like 3 [K17634]
  RGL1 (120880468): ral guanine nucleotide dissociation stimulator-like 1 [K17635]
  RGL2 (120869840): ral guanine nucleotide dissociation stimulator-like 2 [K17636]
  EXOC2 (120869927): exocyst complex component 2 isoform X1 [K17637]
  RIN1 (120874732): ras and Rab interactor 1 [K17638]
  FGF1 (120863516): fibroblast growth factor 1 isoform X1 [K18496]
  FGF2 (120871375): LOW QUALITY PROTEIN: fibroblast growth factor 2 [K18497]
  KSR2 (120871572): kinase suppressor of Ras 2 [K18529; EC 2.7.11.1]
  SHOC2 (120873625): leucine-rich repeat protein SHOC2 [K19613]
  PRKCB (120876193): protein kinase C beta type isoform X1 [K19662; EC 2.7.11.13]
  PRKCG (120871941): protein kinase C gamma type [K19663; EC 2.7.11.13]
  ETS2 (120880499): C-ets-2 [K21932]
  FGF23 (120857881): fibroblast growth factor 23 [K22428]
  FGF21 (120872173): fibroblast growth factor 21 [K22429]
  FGF19 (120874107): fibroblast growth factor 19 [K22603]
  RALGAPA2 (120868954): ral GTPase-activating protein subunit alpha-2 [K25768]
  RALGAPA1 (120875079): ral GTPase-activating protein subunit alpha-1 isoform X1 [K25768]
  RALGAPB (120869214): ral GTPase-activating protein subunit beta isoform X1 [K25769]
